S-adenosyl-L-methionine biosynthesis in Letharia columbiana

Class: Amino-acid biosynthesis. Proteins placed by automatic annotation (unreviewed entries).

Sub-pathway: S-adenosyl-L-methionine from L-methionine
Step 1 of 1: methionine adenosyltransferase (EC 2.5.1.6). Genes: HO173_011937 (A0A8H6CQ58)
  L-methionine + ATP + H2O = S-adenosyl-L-methionine + phosphate + diphosphate [RHEA:21080]

Not placed at a step:
Other members. Genes: HO173_012703 (A0A8H6FEZ9)
